Lacto-N-neotetraose biosynthesis in Roseateles asaccharophilus

Class: Glycan metabolism. Proteins placed by automatic annotation (unreviewed entries).

Other members. Genes: DFR39_102474 (A0A4V3CK36)
